# Tryptophan metabolism - Methylovulum psychrotolerans
KEGG pathway mpsy00380
Organism: Methylovulum psychrotolerans (Prokaryotes > Bacteria > other Gammaproteobacteria > Methylovulum)
The steps and any description are KEGG's general ones. This genome's genes are matched to them by orthology.
Class: Metabolism > Amino acid metabolism

[Reactions]
  3-Hydroxyanthranilate => Cinnavalininate. 2 3-Hydroxyanthranilate + 4 Oxygen <=> Cinnavalininate + 2 Superoxide + 2 Hydrogen peroxide + 2 H+ (R02670, EC 1.11.1.6). Catalysed by catalase: CEK71_15310.
  2-Oxoadipate => Glutaryl-CoA. 2-Oxoadipate + CoA + NAD+ <=> Glutaryl-CoA + CO2 + NADH + H+ (R01933, EC 1.2.1.-). Catalysed by dihydrolipoyl dehydrogenase: lpdA (CEK71_03210), lpdA (CEK71_06995); 2-oxoglutarate dehydrogenase E2 component (dihydrolipoamide succinyltransferase): CEK71_03215.
